Acetyl-CoA biosynthesis in Thomasclavelia spiroformis DSM 1552

Class: Metabolic intermediate biosynthesis. Proteins placed by automatic annotation (unreviewed entries).

Sub-pathway: acetyl-CoA from acetate
Step 1 of 2: acetate kinase (EC 2.7.2.1). Genes: ackA (CLOSPI_00951, B1C168), ackA (CLOSPI_01752, B1C3D6)
  acetate + ATP = acetyl phosphate + ADP [RHEA:11352]
